Organism: Stappia albiluteola. Proteins placed by automatic annotation (unreviewed entries).

Sub-pathway: L-seryl-tRNA(Sec) from L-serine and tRNA(Sec)
Step 1 of 1: serine--tRNA ligase (EC 6.1.1.11). Genes: serS (H2509_06275, A0A839ACS7)
  tRNA(Ser) + L-serine + ATP = L-seryl-tRNA(Ser) + AMP + diphosphate + H(+) [RHEA:12292]
  tRNA(Sec) + L-serine + ATP = L-seryl-tRNA(Sec) + AMP + diphosphate + H(+) [RHEA:42580]

Pathway: selenocysteinyl-tRNA(Sec) biosynthesis (aminoacyl-trna biosynthesis) in Stappia albiluteola.
